A KEGG organism pathway
Organism: Faecalibacterium wellingii (Prokaryotes > Bacteria > Clostridia > Faecalibacterium)
Projected from a reference pathway through KEGG orthologs, so not all of it need apply to this organism.
Only part of this genome's gene assignments is listed here.

[Reactions]
  L-Tyrosine => L-Tyrosyl-tRNA(Tyr). ATP + L-Tyrosine + tRNA(Tyr) <=> AMP + Diphosphate + L-Tyrosyl-tRNA(Tyr) (R02918, EC 6.1.1.1). Catalysed by tyrosyl-tRNA synthetase: tyrS (MTP37_07070).
  L-Arginine => L-Arginyl-tRNA(Arg). ATP + L-Arginine + tRNA(Arg) <=> AMP + Diphosphate + L-Arginyl-tRNA(Arg) (R03646, EC 6.1.1.19). Catalysed by arginyl-tRNA synthetase: argS (MTP37_10185).
  L-Asparagine => L-Asparaginyl-tRNA(Asn). ATP + L-Asparagine + tRNA(Asn) <=> AMP + Diphosphate + L-Asparaginyl-tRNA(Asn) (R03648, EC 6.1.1.22). Catalysed by asparaginyl-tRNA synthetase: asnS (MTP37_01185).
  L-Cysteine => L-Cysteinyl-tRNA(Cys). ATP + L-Cysteine + tRNA(Cys) <=> AMP + Diphosphate + L-Cysteinyl-tRNA(Cys) (R03650, EC 6.1.1.16). Catalysed by cysteinyl-tRNA synthetase: cysS (MTP37_11615).
  L-Glutamine => Glutaminyl-tRNA. ATP + L-Glutamine + tRNA(Gln) <=> AMP + Diphosphate + Glutaminyl-tRNA (R03652, EC 6.1.1.18). Catalysed by glutaminyl-tRNA synthetase: MTP37_01995.
  L-Histidine => L-Histidyl-tRNA(His). ATP + L-Histidine + tRNA(His) <=> AMP + Diphosphate + L-Histidyl-tRNA(His) (R03655, EC 6.1.1.21). Catalysed by histidyl-tRNA synthetase: hisS (MTP37_10035).
  L-Isoleucine => L-Isoleucyl-tRNA(Ile). ATP + L-Isoleucine + tRNA(Ile) <=> AMP + Diphosphate + L-Isoleucyl-tRNA(Ile) (R03656, EC 6.1.1.5). Catalysed by isoleucyl-tRNA synthetase: ileS (MTP37_06555).
  L-Leucine => L-Leucyl-tRNA. ATP + L-Leucine + tRNA(Leu) <=> AMP + Diphosphate + L-Leucyl-tRNA (R03657, EC 6.1.1.4). Catalysed by leucyl-tRNA synthetase: leuS (MTP37_04310).
  L-Lysine => L-Lysyl-tRNA. ATP + L-Lysine + tRNA(Lys) <=> AMP + Diphosphate + L-Lysyl-tRNA (R03658, EC 6.1.1.6). Catalysed by lysyl-tRNA synthetase, class II: lysS (MTP37_02270).
  L-Methionine => L-Methionyl-tRNA. ATP + L-Methionine + tRNA(Met) <=> AMP + Diphosphate + L-Methionyl-tRNA (R03659, EC 6.1.1.10). Catalysed by methionyl-tRNA synthetase: metG (MTP37_10140).
  L-Methionyl-tRNA + 10-Formyltetrahydrofolate <=> Tetrahydrofolate + N-Formylmethionyl-tRNA (R03940, EC 2.1.2.9). Catalysed by methionyl-tRNA formyltransferase: fmt (MTP37_07350).
  L-Phenylalanine => L-Phenylalanyl-tRNA(Phe). ATP + L-Phenylalanine + tRNA(Phe) <=> AMP + Diphosphate + L-Phenylalanyl-tRNA(Phe) (R03660, EC 6.1.1.20). Catalysed by phenylalanyl-tRNA synthetase alpha chain: pheS (MTP37_08525); phenylalanyl-tRNA synthetase beta chain: pheT (MTP37_08520).
  L-Proline => L-Prolyl-tRNA(Pro). ATP + L-Proline + tRNA(Pro) <=> AMP + Diphosphate + L-Prolyl-tRNA(Pro) (R03661, EC 6.1.1.15). Catalysed by prolyl-tRNA synthetase: proS (MTP37_09210).
  L-Serine => L-Seryl-tRNA(Ser). ATP + L-Serine + tRNA(Ser) <=> AMP + Diphosphate + L-Seryl-tRNA(Ser) (R03662, EC 6.1.1.11). Catalysed by seryl-tRNA synthetase: serS (MTP37_13000).
  L-Threonine => L-Threonyl-tRNA(Thr). ATP + L-Threonine + tRNA(Thr) <=> AMP + Diphosphate + L-Threonyl-tRNA(Thr) (R03663, EC 6.1.1.3). Catalysed by threonyl-tRNA synthetase: thrS (MTP37_12615).
  L-Tryptophan => L-Tryptophanyl-tRNA(Trp). ATP + L-Tryptophan + tRNA(Trp) <=> AMP + Diphosphate + L-Tryptophanyl-tRNA(Trp) (R03664, EC 6.1.1.2). Catalysed by tryptophanyl-tRNA synthetase: trpS (MTP37_12655).
  L-Valine => L-Valyl-tRNA(Val). ATP + L-Valine + tRNA(Val) <=> AMP + Diphosphate + L-Valyl-tRNA(Val) (R03665, EC 6.1.1.9). Catalysed by valyl-tRNA synthetase: MTP37_03365.
  L-Aspartate => L-Aspartyl-tRNA(Asp). tRNA(Asp) + L-Aspartate + ATP <=> L-Aspartyl-tRNA(Asp) + Diphosphate + AMP (R05577, EC 6.1.1.12). Catalysed by aspartyl-tRNA synthetase: aspS (MTP37_06370).
  L-Glutamate => L-Glutamyl-tRNA(Glu). tRNA(Glu) + L-Glutamate + ATP <=> L-Glutamyl-tRNA(Glu) + Diphosphate + AMP (R05578, EC 6.1.1.17). Catalysed by glutamyl-tRNA synthetase: gltX (MTP37_01460), gluQRS (MTP37_12940).
  L-Serine => L-Seryl-tRNA(Sec). ATP + L-Serine + tRNA(Sec) <=> AMP + Diphosphate + L-Seryl-tRNA(Sec) (R08218, EC 6.1.1.11). Catalysed by seryl-tRNA synthetase: serS.

[Other genes on the map]
  MTP37_12660: tRNA-Asn [K14220]
  MTP37_03405: tRNA-Ile [K14227]
  MTP37_03235: tRNA-Phe [K14231]

This pathway is Aminoacyl-tRNA biosynthesis - Faecalibacterium wellingii.
KEGG pathway fah00970
Class: Genetic Information Processing > Translation
